Histidine metabolism in Wohlfahrtiimonas chitiniclastica BM Y
Subsystem of EMBL GEMs Wohlfahrtiimonas chitiniclastica BM Y, a genome-scale metabolic model of Wohlfahrtiimonas chitiniclastica BM Y. It holds 9 reactions and 8 genes.
The model file names no subsystems; reactions are grouped by the subsystem or pathway that their identifiers have in BiGG, VMH, KEGG or MetaCyc, so a group may be only a fragment of its pathway.

1. 1-(5-phosphoribosyl)-5-[(5-phosphoribosylamino)methylideneamino)imidazole-4-carboxamide isomerase, EC 5.3.1.16
   1-(5-Phosphoribosyl)-5-[(5-phosphoribosylamino)methylideneamino]imidazole-4-carboxamide <=> 5-[(5-phospho-1-deoxyribulos-1-ylamino)methylideneamino]-1-(5-phosphoribosyl)imidazole-4-carboxamide  (cytosol)
   Genes: WP_063455687.1

2. Imidazole-glycerol-3-phosphate synthase, EC 4.1.3.-
   L-Glutamine + 5-[(5-phospho-1-deoxyribulos-1-ylamino)methylideneamino]-1-(5-phosphoribosyl)imidazole-4-carboxamide => 5-Amino-1-(5-Phospho-D-ribosyl)imidazole-4-carboxamide + D-erythro-1-(Imidazol-4-yl)glycerol 3-phosphate + L-Glutamate + H+  (cytosol)

3. Imidazoleglycerol-phosphate dehydratase, EC 4.2.1.19
   D-erythro-1-(Imidazol-4-yl)glycerol 3-phosphate => H2O + 3-(Imidazol-4-yl)-2-oxopropyl phosphate  (cytosol)
   Genes: WP_063455688.1

4. Histidinol-phosphate transaminase, EC 2.6.1.9
   L-Glutamate + 3-(Imidazol-4-yl)-2-oxopropyl phosphate => 2-Oxoglutarate + L-Histidinol phosphate  (cytosol)
   Genes: WP_063455689.1

5. Histidinol-phosphatase, EC 3.1.3.15
   H2O + L-Histidinol phosphate => L-Histidinol + Phosphate  (cytosol)
   Genes: B9T10_RS08925 or gmhB or WP_063455688.1

6. Histidinol dehydrogenase, EC 1.1.1.23
   H2O + L-Histidinol + 2 NAD+ => 3 H+ + L-Histidine + 2 NADH  (cytosol)
   Genes: WP_063455836.1

7. Phosphoribosylpyrophosphate synthetase, EC 2.7.6.1
   ATP + Alpha-D-Ribose 5-phosphate <=> AMP + H+ + 5-Phospho-alpha-D-ribose 1-diphosphate  (cytosol)
   Genes: WP_008315224.1

8. ATP phosphoribosyltransferase, EC 2.4.2.17
   ATP + 5-Phospho-alpha-D-ribose 1-diphosphate => Diphosphate + 1-(5-Phosphoribosyl)-ATP  (cytosol)
   Genes: hisG

9. Phosphoribosyl-ATP pyrophosphatase, EC 3.6.1.31
   H2O + 1-(5-Phosphoribosyl)-ATP => H+ + Diphosphate + 1-(5-Phosphoribosyl)-AMP  (cytosol)

Genes: hisG, WP_063455836.1, B9T10_RS08925, gmhB, WP_063455688.1, WP_063455689.1, WP_063455687.1, WP_008315224.1